MapMan bin: Vesicle trafficking > post-Golgi trafficking > vesicle tethering > GARP/EARP complexes
Species: Brassica napus
Database: MapMan bin assignment (PLAZA 5.0)
Identifier: 22.3.4.8
Parent bin: Vesicle trafficking > post-Golgi trafficking > vesicle tethering
Child terms with annotated genes: Vesicle trafficking > post-Golgi trafficking > vesicle tethering > GARP/EARP complexes > component VPS51/UNH (2); Vesicle trafficking > post-Golgi trafficking > vesicle tethering > GARP/EARP complexes > component VPS52/POK (2); Vesicle trafficking > post-Golgi trafficking > vesicle tethering > GARP/EARP complexes > component VPS53/HIT1 (3); Vesicle trafficking > post-Golgi trafficking > vesicle tethering > GARP/EARP complexes > GARP-specific component VPS54 (4); Vesicle trafficking > post-Golgi trafficking > vesicle tethering > GARP/EARP complexes > EARP-specific component Syndetin-like (7)

Vesicle trafficking > post-Golgi trafficking > vesicle tethering > GARP/EARP complexes > component VPS51/UNH (2):
A09p01480, C09p01600

Vesicle trafficking > post-Golgi trafficking > vesicle tethering > GARP/EARP complexes > component VPS52/POK (2):
- A07p37610
- C06p45370

Vesicle trafficking > post-Golgi trafficking > vesicle tethering > GARP/EARP complexes > component VPS53/HIT1 (3):
- C05p33590
- A05p20100
- C03p89680

Vesicle trafficking > post-Golgi trafficking > vesicle tethering > GARP/EARP complexes > GARP-specific component VPS54 (4):
- A03p51930
- C07p50430
- A01p11430
- C01p13480

Vesicle trafficking > post-Golgi trafficking > vesicle tethering > GARP/EARP complexes > EARP-specific component Syndetin-like (7):
- A03p26460
- A04p21190
- C03p31750
- C03p65310
- C04p57020
- C06p19250
- C06p24240
